Organism: Aliivibrio fischeri ES114. Proteins placed by automatic annotation (unreviewed entries).

Sub-pathway: formate from pyruvate
Step 1 of 1: formate C-acetyltransferase (EC 2.3.1.54). Genes: VF_A0142 (Q5E184), pflB (VF_1590, Q5E4G1)
  formate + acetyl-CoA = pyruvate + CoA [RHEA:11844]

Pathway: pyruvate fermentation (fermentation) in Aliivibrio fischeri ES114.
